Organism: Actinidia chinensis
Source: MapMan bin assignment (PLAZA 5.0)

Genes assigned to this bin (5):
Actinidia35705, Actinidia24326, Actinidia32509, Actinidia29772, Actinidia32235

MapMan bin: Redox homeostasis > glutathione-based redox regulation > glutathione S-transferase activities > class phi glutathione S-transferase
Identifier: 10.3.3.4
Parent bin: Redox homeostasis > glutathione-based redox regulation > glutathione S-transferase activities
